L-serine biosynthesis in Mytilus galloprovincialis

Class: Amino-acid biosynthesis. Proteins placed by automatic annotation (unreviewed entries).

Sub-pathway: L-serine from 3-phospho-D-glycerate
Step 1 of 3: phosphoglycerate dehydrogenase (EC 1.1.1.95). Genes: MGAL_10B088434 (A0A8B6C9N5)
  (2R)-3-phosphoglycerate + NAD(+) = 3-phosphooxypyruvate + NADH + H(+) [RHEA:12641]
Step 2 of 3: phosphoserine transaminase (EC 2.6.1.52). Genes: MGAL_10B059863 (A0A8B6HCV1)
  O-phospho-L-serine + 2-oxoglutarate = 3-phosphooxypyruvate + L-glutamate [RHEA:14329]
  4-(phosphooxy)-L-threonine + 2-oxoglutarate = (R)-3-hydroxy-2-oxo-4-phosphooxybutanoate + L-glutamate [RHEA:16573]

Not placed at a step:
Other members. Genes: MGAL_10B020987 (A0A8B6D8E9)
